A KEGG organism pathway
Organism: Mycobacterium haemophilum (Prokaryotes > Bacteria > Actinomycetota > Mycobacterium)
The steps and any description are KEGG's general ones. This genome's genes are matched to them by orthology.

Reaction sequence 1
1) L-Aspartate => 4-Phospho-L-aspartate. ATP + L-Aspartate <=> ADP + 4-Phospho-L-aspartate (R00480, EC 2.7.2.4). Catalysed by aspartate kinase: B586_03705.
2) 4-Phospho-L-aspartate => L-Aspartate 4-semialdehyde. L-Aspartate 4-semialdehyde + Orthophosphate + NADP+ <=> 4-Phospho-L-aspartate + NADPH + H+ (R02291, EC 1.2.1.11). Catalysed by aspartate-semialdehyde dehydrogenase: B586_03710.
3) L-Aspartate 4-semialdehyde => (2S,4S)-4-Hydroxy-2,3,4,5-tetrahydrodipicolinate. L-Aspartate 4-semialdehyde + Pyruvate <=> (2S,4S)-4-Hydroxy-2,3,4,5-tetrahydrodipicolinate + H2O (R10147, EC 4.3.3.7). Catalysed by 4-hydroxy-tetrahydrodipicolinate synthase: B586_14795.
4) (2S,4S)-4-Hydroxy-2,3,4,5-tetrahydrodipicolinate => 2,3,4,5-Tetrahydrodipicolinate. 2,3,4,5-Tetrahydrodipicolinate + NAD+ + H2O <=> (2S,4S)-4-Hydroxy-2,3,4,5-tetrahydrodipicolinate + NADH + H+ (R04198, EC 1.17.1.8). Catalysed by 4-hydroxy-tetrahydrodipicolinate reductase: B586_14900. Alternatively: 2,3,4,5-Tetrahydrodipicolinate + NADP+ + H2O <=> (2S,4S)-4-Hydroxy-2,3,4,5-tetrahydrodipicolinate + NADPH + H+ (R04199, EC 1.17.1.8). Catalysed by 4-hydroxy-tetrahydrodipicolinate reductase: B586_14900.
5) 2,3,4,5-Tetrahydrodipicolinate => N-Succinyl-2-L-amino-6-oxoheptanedioate. Succinyl-CoA + 2,3,4,5-Tetrahydrodipicolinate + H2O <=> CoA + N-Succinyl-2-L-amino-6-oxoheptanedioate (R04365, EC 2.3.1.117). Catalysed by 2,3,4,5-tetrahydropyridine-2,6-dicarboxylate N-succinyltransferase: B586_07630.
6) N-Succinyl-2-L-amino-6-oxoheptanedioate <=> N-Succinyl-LL-2,6-diaminoheptanedioate. N-Succinyl-LL-2,6-diaminoheptanedioate + 2-Oxoglutarate <=> N-Succinyl-2-L-amino-6-oxoheptanedioate + L-Glutamate (R04475, EC 2.6.1.17). Catalysed by acetylornithine/N-succinyldiaminopimelate aminotransferase: B586_12495; N-succinyldiaminopimelate aminotransferase: B586_05750.
7) N-Succinyl-LL-2,6-diaminoheptanedioate => LL-2,6-Diaminoheptanedioate. N-Succinyl-LL-2,6-diaminoheptanedioate + H2O <=> Succinate + LL-2,6-Diaminoheptanedioate (R02734, EC 3.5.1.18). Catalysed by succinyl-diaminopimelate desuccinylase: B586_07635.
8) LL-2,6-Diaminoheptanedioate <=> meso-2,6-Diaminoheptanedioate (R02735, EC 5.1.1.7). Catalysed by diaminopimelate epimerase: B586_14670.
9) meso-2,6-Diaminoheptanedioate => L-Lysine. meso-2,6-Diaminoheptanedioate <=> L-Lysine + CO2 (R00451, EC 4.1.1.20). Catalysed by diaminopimelate decarboxylase: B586_06740, B586_08085, B586_14810.

Further reactions
  meso-2,6-Diaminoheptanedioate => UDP-N-acetylmuramoyl-L-alanyl-gamma-D-glutamyl-meso-2,6-diaminopimelate. ATP + UDP-N-acetylmuramoyl-L-alanyl-D-glutamate + meso-2,6-Diaminoheptanedioate <=> ADP + Orthophosphate + UDP-N-acetylmuramoyl-L-alanyl-gamma-D-glutamyl-meso-2,6-diaminopimelate (R02788, EC 6.3.2.13). Catalysed by UDP-N-acetylmuramoyl-L-alanyl-D-glutamate--2,6-diaminopimelate ligase: B586_10340.
  UDP-N-acetylmuramoyl-L-alanyl-gamma-D-glutamyl-meso-2,6-diaminopimelate => UDP-N-acetylmuramoyl-L-alanyl-D-glutamyl-6-carboxy-L-lysyl-D-alanyl-D-alanine. ATP + UDP-N-acetylmuramoyl-L-alanyl-gamma-D-glutamyl-meso-2,6-diaminopimelate + D-Alanyl-D-alanine <=> ADP + Orthophosphate + UDP-N-acetylmuramoyl-L-alanyl-D-glutamyl-6-carboxy-L-lysyl-D-alanyl-D-alanine (R04617, EC 6.3.2.10). Catalysed by UDP-N-acetylmuramoyl-tripeptide--D-alanyl-D-alanine ligase: B586_10345.
  L-Homoserine <=> L-Aspartate 4-semialdehyde. L-Homoserine + NAD+ <=> L-Aspartate 4-semialdehyde + NADH + H+ (R01773, EC 1.1.1.3). Catalysed by homoserine dehydrogenase: B586_08090.
  L-Homoserine <=> L-Aspartate 4-semialdehyde. L-Homoserine + NADP+ <=> L-Aspartate 4-semialdehyde + NADPH + H+ (R01775, EC 1.1.1.3). Catalysed by homoserine dehydrogenase: B586_08090.

Compounds on the reference map, across all species
Acetyl-CoA; 2-Oxoglutarate; L-Lysine; L-Aspartate; L-Homoserine; 2-Oxoadipate; L-Aspartate 4-semialdehyde; N6-(L-1,3-Dicarboxypropyl)-L-lysine; LL-2,6-Diaminoheptanedioate; meso-2,6-Diaminoheptanedioate; L-2-Aminoadipate; (R)-2-Hydroxybutane-1,2,4-tricarboxylate; 4-Phospho-L-aspartate; L-2-Amino-6-oxoheptanedioate; 2,3,4,5-Tetrahydrodipicolinate; (Z)-But-1-ene-1,2,4-tricarboxylate; L-2-Aminoadipate 6-semialdehyde; N6-Acetyl-LL-2,6-diaminoheptanedioate; N-Succinyl-LL-2,6-diaminoheptanedioate; N-Succinyl-2-L-amino-6-oxoheptanedioate; UDP-N-acetylmuramoyl-L-alanyl-gamma-D-glutamyl-meso-2,6-diaminopimelate; UDP-N-acetylmuramoyl-L-alanyl-D-glutamyl-6-carboxy-L-lysyl-D-alanyl-D-alanine; alpha-Aminoadipoyl-S-acyl enzyme; N-Acetyl-L-2-amino-6-oxopimelate; L-2-Aminoadipate adenylate; Homoisocitrate; L-Pyrrolysine; LysW-gamma-L-alpha-aminoadipate; LysW-gamma-L-alpha-aminoadipyl 6-phosphate; LysW-gamma-L-alpha-aminoadipate 6-semialdehyde; LysW-gamma-L-lysine; (2S,4S)-4-Hydroxy-2,3,4,5-tetrahydrodipicolinate; (2R,3R)-3-Methylornithine; (2R,3R)-3-Methylornithinyl-N6-lysine; (2R,3R)-3-Methylglutamyl-5-semialdehyde-N6-lysine

The pathway described above: Lysine biosynthesis - Mycobacterium haemophilum
KEGG pathway mhad00300
Class: Metabolism > Amino acid metabolism

Modules complete in this genome
  Lysine biosynthesis, succinyl-DAP pathway, aspartate => lysine (M00016)

Related pathways
  Glycolysis / Gluconeogenesis; Citrate cycle (TCA cycle); Alanine, aspartate and glutamate metabolism; Glycine, serine and threonine metabolism; Lysine degradation; Peptidoglycan biosynthesis; Pyruvate metabolism
